Pathway: Folate biosynthesis - Schizosaccharomyces pombe (fission yeast)
KEGG pathway spo00790
Organism: Schizosaccharomyces pombe (fission yeast) (Eukaryotes > Fungi > Ascomycetes > Schizosaccharomycetes)
Genes are placed on KEGG's reference pathway by orthology. The organism may not use every step.
Class: Metabolism > Metabolism of cofactors and vitamins

Tetrahydrofolate biosynthesis, GTP => THF (module M00126, partly present):
Step 1: GTP => Formamidopyrimidine nucleoside triphosphate. GTP + H2O <=> Formamidopyrimidine nucleoside triphosphate (R00428, EC 3.5.4.16). Catalysed by GTP cyclohydrolase IA: fol2 (2542406).
Step 2: Formamidopyrimidine nucleoside triphosphate => 2,5-Diaminopyrimidine nucleoside triphosphate. Formamidopyrimidine nucleoside triphosphate + H2O <=> 2,5-Diaminopyrimidine nucleoside triphosphate + Formate (R05046, EC 3.5.4.16). Catalysed by GTP cyclohydrolase IA: fol2.
Step 3: 2,5-Diaminopyrimidine nucleoside triphosphate <=> 2,5-Diamino-6-(5'-triphosphoryl-3',4'-trihydroxy-2'-oxopentyl)-amino-4-oxopyrimidine (R05048, EC 3.5.4.16). Catalysed by GTP cyclohydrolase IA: fol2.
Step 4: 2,5-Diamino-6-(5'-triphosphoryl-3',4'-trihydroxy-2'-oxopentyl)-amino-4-oxopyrimidine => 7,8-Dihydroneopterin 3'-triphosphate. 7,8-Dihydroneopterin 3'-triphosphate + H2O <=> 2,5-Diamino-6-(5'-triphosphoryl-3',4'-trihydroxy-2'-oxopentyl)-amino-4-oxopyrimidine (R04639, EC 3.5.4.16). Catalysed by GTP cyclohydrolase IA: fol2.
Step 5: 7,8-Dihydroneopterin 3'-triphosphate => Dihydroneopterin phosphate. Reaction R04638. No gene is listed for this step.
Step 6: Dihydroneopterin phosphate => 7,8-Dihydroneopterin. Reaction R04621. No gene is listed for this step.
- Alternative to steps 5-6: 7,8-Dihydroneopterin 3'-triphosphate => 7,8-Dihydroneopterin. 7,8-Dihydroneopterin 3'-triphosphate + 3 H2O <=> 7,8-Dihydroneopterin + 3 Orthophosphate (R04620, EC 3.1.3.1). Catalysed by alkaline phosphatase: pho8 (2539926).
Step 7: 7,8-Dihydroneopterin => 6-(Hydroxymethyl)-7,8-dihydropterin. 7,8-Dihydroneopterin <=> Glycolaldehyde + 6-(Hydroxymethyl)-7,8-dihydropterin (R03504, EC 4.1.2.25). Catalysed by dihydroneopterin aldolase / 2-amino-4-hydroxy-6-hydroxymethyldihydropteridine diphosphokinase / dihydropteroate synthase: fol1 (2539851).
Step 8: 6-(Hydroxymethyl)-7,8-dihydropterin => 6-Hydroxymethyl-7,8-dihydropterin diphosphate. ATP + 6-(Hydroxymethyl)-7,8-dihydropterin <=> AMP + 6-Hydroxymethyl-7,8-dihydropterin diphosphate (R03503, EC 2.7.6.3). Catalysed by dihydroneopterin aldolase / 2-amino-4-hydroxy-6-hydroxymethyldihydropteridine diphosphokinase / dihydropteroate synthase: fol1.
Step 9: From the product of step 7: 6-(Hydroxymethyl)-7,8-dihydropterin => Dihydropteroate. 6-(Hydroxymethyl)-7,8-dihydropterin + 4-Aminobenzoate <=> Dihydropteroate + H2O (R03066, EC 2.5.1.15). Catalysed by dihydroneopterin aldolase / 2-amino-4-hydroxy-6-hydroxymethyldihydropteridine diphosphokinase / dihydropteroate synthase: fol1.
Step 10: From the product of step 8: 6-Hydroxymethyl-7,8-dihydropterin diphosphate => Dihydropteroate. 6-Hydroxymethyl-7,8-dihydropterin diphosphate + 4-Aminobenzoate <=> Diphosphate + Dihydropteroate (R03067, EC 2.5.1.15). Catalysed by dihydroneopterin aldolase / 2-amino-4-hydroxy-6-hydroxymethyldihydropteridine diphosphokinase / dihydropteroate synthase: fol1.
Step 11: Dihydropteroate => Dihydrofolate. ATP + Dihydropteroate + L-Glutamate <=> ADP + Orthophosphate + Dihydrofolate (R02237, EC 6.3.2.12, 6.3.2.17). Catalysed by folylpolyglutamate synthase: met7 (2540103); dihydrofolate synthase: fol3 (2541481).
Step 12: Dihydrofolate <=> Tetrahydrofolate. Tetrahydrofolate + NAD+ <=> Dihydrofolate + NADH + H+ (R00936, EC 1.5.1.3). Catalysed by dihydrofolate reductase: dfr1 (2539048). Alternatively: Tetrahydrofolate + NADP+ <=> Dihydrofolate + NADPH + H+ (R00939, EC 1.5.1.3). Catalysed by dihydrofolate reductase: dfr1.

Further reactions:
- GTP => 2,5-Diamino-6-(5-phospho-D-ribosylamino)pyrimidin-4(3H)-one. GTP + 4 H2O <=> Formate + 2,5-Diamino-6-(5-phospho-D-ribosylamino)pyrimidin-4(3H)-one + 2 Orthophosphate (R00425, EC 3.5.4.25). Catalysed by GTP cyclohydrolase II: rib1 (2541490).
- Dihydrofolate <=> Folate. Dihydrofolate + NAD+ <=> Folate + NADH + H+ (R02235, EC 1.5.1.3). Catalysed by dihydrofolate reductase: dfr1.
- Folate => Tetrahydrofolate. Tetrahydrofolate + 2 NAD+ <=> Folate + 2 NADH + 2 H+ (R00937, EC 1.5.1.3). Catalysed by dihydrofolate reductase: dfr1.
- Tetrahydrofolate <=> THF-L-glutamate. ATP + Tetrahydrofolate + L-Glutamate <=> ADP + Orthophosphate + THF-L-glutamate (R00942, EC 6.3.2.17). Catalysed by folylpolyglutamate synthase: met7.
- Folate => Tetrahydrofolate. Tetrahydrofolate + 2 NADP+ <=> Folate + 2 NADPH + 2 H+ (R00940, EC 1.5.1.3). Catalysed by dihydrofolate reductase: dfr1.
- Dihydrofolate <=> Folate. Dihydrofolate + NADP+ <=> Folate + NADPH + H+ (R02236, EC 1.5.1.3). Catalysed by dihydrofolate reductase: dfr1.
- 4a-Hydroxytetrahydrobiopterin => Dihydrobiopterin. 4a-Hydroxytetrahydrobiopterin <=> Dihydrobiopterin + H2O (R04734, EC 4.2.1.96). Catalysed by 4a-hydroxytetrahydrobiopterin dehydratase: omt2 (2541617).
- 7,8-Dihydrobiopterin => Tetrahydrobiopterin. Tetrahydrobiopterin + NADP+ <=> 7,8-Dihydrobiopterin + NADPH + H+ (R11765, EC 1.5.1.3). Catalysed by dihydrofolate reductase: dfr1.
- Chorismate => 4-Amino-4-deoxychorismate. Chorismate + L-Glutamine <=> 4-Amino-4-deoxychorismate + L-Glutamate (R01716, EC 2.6.1.85). Catalysed by para-aminobenzoate synthetase: abz1 (2541382).
- 4-Amino-4-deoxychorismate => 4-Aminobenzoate. 4-Amino-4-deoxychorismate <=> 4-Aminobenzoate + Pyruvate (R05553, EC 4.1.3.38). Catalysed by 4-amino-4-deoxychorismate lyase: abz2 (2540662).
- THF-polyglutamate <=> THF-polyglutamate. ATP + THF-polyglutamate(n) + L-Glutamate <=> ADP + Orthophosphate + THF-polyglutamate(n+1) (R04241, EC 6.3.2.17). Catalysed by folylpolyglutamate synthase: met7.

Compounds on the reference map, across all species:
GTP; Tetrahydrofolate; 5-Phospho-alpha-D-ribose 1-diphosphate; 4-Hydroxybenzoate; Chorismate; Glycolaldehyde; Dihydrobiopterin; Tetrahydrobiopterin; Dihydrofolate; Folate; 4-Aminobenzoate; Sepiapterin; Dihydropteroate; 5,6,7,8-Tetrahydromethanopterin; 6-(Hydroxymethyl)-7,8-dihydropterin; 2,5-Diamino-6-(5-phospho-D-ribosylamino)pyrimidin-4(3H)-one; Pyrimidodiazepine; 7,8-Dihydrobiopterin; THF-polyglutamate; 6-Pyruvoyltetrahydropterin; 6-Lactoyl-5,6,7,8-tetrahydropterin; 6-Hydroxymethyl-7,8-dihydropterin diphosphate; 7,8-Dihydroneopterin; 7,8-Dihydroneopterin 3'-triphosphate; Formamidopyrimidine nucleoside triphosphate; 2,5-Diaminopyrimidine nucleoside triphosphate; Molybdopterin; Dihydroneopterin phosphate; Neopterin; 7,8-Dihydromethanopterin; 2,5-Diamino-6-(5'-triphosphoryl-3',4'-trihydroxy-2'-oxopentyl)-amino-4-oxopyrimidine; Biopterin; THF-L-glutamate; 4-Amino-4-deoxychorismate; 4a-Hydroxytetrahydrobiopterin; 7-Cyano-7-carbaguanine; 7-Aminomethyl-7-carbaguanine; Molybdoenzyme molybdenum cofactor; Precursor Z; Tetrahydrosarcinapterin; Adenylated molybdopterin; Guanylyl molybdenum cofactor; 6-Carboxy-5,6,7,8-tetrahydropterin; 7-Carboxy-7-carbaguanine; L-threo-Tetrahydrobiopterin; 4-(beta-D-Ribofuranosyl)aniline 5'-phosphate; N-[(7,8-Dihydropterin-6-yl)methyl]-4-(beta-D-ribofuranosyl)aniline 5'-phosphate; 7,8-Dihydroneopterin 2'-phosphate; 7,8-Dihydroneopterin 2',3'-cyclic phosphate; 5,6,7,8-Tetrahydromonapterin; 7,8-Dihydromonapterin; 7,8-Dihydroxanthopterin; 7,8-Dihydromonapterin 3'-triphosphate; 4-(beta-D-Ribofuranosyl)phenol 5'-phosphate; (8S)-3',8-Cyclo-7,8-dihydroguanosine 5'-triphosphate; Cytidylyl molybdenum cofactor; Thio-molybdenum cofactor; 6-(1'-Hydroxy-2'-oxopropyl)-tetrahydropterin

Related pathways:
- Purine metabolism; Phenylalanine, tyrosine and tryptophan biosynthesis; One carbon pool by folate; Methane metabolism

References:
- Nishizuka Y et al. [Cellular Functions and Metabolic Maps] (In Japanese) Tokyo Kagaku Dojin (1997)
- Schwarz G et al. Molybdenum cofactors, enzymes and pathways. Nature 460:839-47 (2009) doi:10.1038/nature08302
- Hanzelmann P and Schindelin H. Binding of 5'-GTP to the C-terminal FeS cluster of the radical S-adenosylmethionine enzyme MoaA provides insights into its mechanism. Proc Natl Acad Sci U S A 103:6829-34 (2006) doi:10.1073/pnas.0510711103
- Daniels JN et al. Crystal structure of a molybdopterin synthase-precursor Z complex: insight into its sulfur transfer mechanism and its role in molybdenum cofactor deficiency. Biochemistry 47:615-26 (2008) doi:10.1021/bi701734g
- Wuebbens MM and Rajagopalan KV. Mechanistic and mutational studies of Escherichia coli molybdopterin synthase clarify the final step of molybdopterin biosynthesis. J Biol Chem 278:14523-32 (2003) doi:10.1074/jbc.M300453200
- Werner ER et al. Tetrahydrobiopterin: biochemistry and pathophysiology. Biochem J 438:397-414 (2011) doi:10.1042/BJ20110293
- Iino T et al. Tetrahydrobiopterin is synthesized from 6-pyruvoyl-tetrahydropterin by the human aldo-keto reductase AKR1 family members. Arch Biochem Biophys 416:180-7 (2003) doi:10.1016/S0003-9861(03)00295-9
- Park YS et al. Human carbonyl and aldose reductases: new catalytic functions in tetrahydrobiopterin biosynthesis. Biochem Biophys Res Commun 175:738-44 (1991) PMID:1902669
